Protein translocation > chloroplast > inner envelope TIC translocation system > AAA-ATPase motor complex > regulatory component YCF2
Trifolium pratense, MapMan bin assignment (PLAZA 5.0)

Identifier: 23.1.3.4.2
Parent bin: Protein translocation > chloroplast > inner envelope TIC translocation system > AAA-ATPase motor complex

Genes assigned to this bin (1):
- TPR.G25940
